Ligases: forming carbon-oxygen bonds (EC 6.1) in the metabolic network rhea_THET8 of Thermus thermophilus (strain ATCC 27634 / DSM 579 / HB8)

- tyrosine--tRNA ligase: tRNA(Tyr) + ATP + L-tyrosine <=> diphosphate + AMP + L-Tyrosyl-tRNA(Tyr) [generic compartment 1]. Genes: tyrS. EC 6.1.1.1
- valine--tRNA ligase: tRNA(Val) + L-valine + ATP <=> diphosphate + AMP + L-Valyl-tRNA(Val) [generic compartment 1]. Genes: TTH_RS05930. EC 6.1.1.9
- isoleucine--tRNA ligase: tRNA(Ile) + L-isoleucine + ATP <=> diphosphate + AMP + L-Isoleucyl-tRNA(Ile) [generic compartment 1]. Genes: ileS. EC 6.1.1.5
- asparagine--tRNA ligase: tRNA(Asn) + L-asparagine + ATP <=> diphosphate + AMP + L-Asparaginyl-tRNA(Asn) [generic compartment 1]. Genes: asnS. EC 6.1.1.22
- serine--tRNA ligase: tRNA(Ser) + ATP + L-serine <=> L-seryl-tRNA(Ser) + diphosphate + AMP [generic compartment 1]. Genes: serS. EC 6.1.1.11
- alanine--tRNA ligase: tRNA(Ala) + L-alanine + ATP <=> diphosphate + AMP + L-Alanyl-tRNA(Ala) [generic compartment 1]. Genes: alaS. EC 6.1.1.7
- methionine--tRNA ligase: tRNA(Met) + ATP + L-methionine <=> diphosphate + AMP + L-Methionyl-tRNA (Met) [generic compartment 1]. Genes: metG. EC 6.1.1.10
- proline--tRNA ligase: tRNA(Pro) + L-proline + ATP <=> diphosphate + AMP + L-Prolyl-tRNA(Pro) [generic compartment 1]. Genes: proS. EC 6.1.1.15
- glycine--tRNA ligase: tRNA(Gly) + ATP + glycine <=> diphosphate + AMP + Glycyl-tRNA(Gly) [generic compartment 1]. Genes: TTH_RS02830. EC 6.1.1.14
- histidine--tRNA ligase: tRNA(His) + L-histidine + ATP <=> diphosphate + AMP + L-Histidyl-tRNA(His) [generic compartment 1]. Genes: hisS. EC 6.1.1.21
- cysteine--tRNA ligase: tRNA(Cys) + ATP + L-cysteine <=> diphosphate + AMP + L-Cysteinyl-tRNA(Cys) [generic compartment 1]. Genes: cysS. EC 6.1.1.16
- aspartate--tRNA(Asn) ligase: tRNA(Asx) + L-aspartate + ATP <=> L-aspartyl-tRNA(Asx) + diphosphate + AMP [generic compartment 1]. Genes: aspS. EC 6.1.1.23
- phenylalanine--tRNA ligase: tRNA(Phe) + ATP + L-phenylalanine <=> diphosphate + AMP + L-Phenylalanyl-tRNA(Phe) [generic compartment 1]. Genes: pheS or pheT. EC 6.1.1.20
- aspartate--tRNA ligase: tRNA(Asp) + L-aspartate + ATP <=> diphosphate + AMP + L-Aspartyl-tRNA(Asp) [generic compartment 1]. Genes: aspS. EC 6.1.1.12
- arginine--tRNA ligase: tRNA(Arg) + ATP + L-arginine <=> diphosphate + AMP + L-Arginyl-tRNA(Arg) [generic compartment 1]. Genes: TTH_RS00510. EC 6.1.1.19
- lysine--tRNA ligase: L-lysyl-tRNA(Lys) + diphosphate + AMP <=> tRNA(Lys) + L-lysine + ATP [generic compartment 1]. Genes: lysS. EC 6.1.1.6
- glutamate--tRNA ligase: tRNA(Glu) + ATP + L-glutamate <=> diphosphate + AMP + L-Glutamyl-tRNA(Glu) [generic compartment 1]. Genes: gltX. EC 6.1.1.17
- threonine--tRNA ligase: tRNA(Thr) + ATP + L-threonine <=> diphosphate + AMP + L-Threonyl-tRNA(Thr) [generic compartment 1]. Genes: thrS. EC 6.1.1.3
- serine--tRNA ligase: tRNA(Sec) + ATP + L-serine <=> L-seryl-tRNA(Sec) + diphosphate + AMP [generic compartment 1]. Genes: serS. EC 6.1.1.11
